# Porphyrin metabolism - Mycobacterium shigaense
KEGG pathway mshg00860
Organism: Mycobacterium shigaense (Prokaryotes > Bacteria > Actinomycetota > Mycobacterium)
Projected from a reference pathway through KEGG orthologs, so not all of it need apply to this organism.
Class: Metabolism > Metabolism of cofactors and vitamins

Porphyrins are a group of chemical compounds with the backbone ring structure consisting of four linked pyrrole units. Metal complexes of porphyrins, as well as those of corrinoids with the one-carbon shorter ring structure, play important biological roles. They include iron-containing heme, magnesium-containing chlorophyll, nickel-containing coenzyme F430 and cobalt-containing cobamide (such as vitamin B12 coenzyme) as shown in this map.

[Cobalamin biosynthesis, cobyrinate a,c-diamide => cobalamin (module M00122, complete in this genome)]
1) Cob(II)yrinate a,c diamide => Adenosyl cobyrinate a,c diamide. 2 ATP + 2 Cob(II)yrinate a,c diamide + [Reduced NADPH---hemoprotein reductase] <=> 2 Triphosphate + 2 Adenosyl cobyrinate a,c diamide + [Oxidized NADPH---hemoprotein reductase] (R12184, EC 2.5.1.17). Catalysed by cob(I)alamin adenosyltransferase: MSG_03662; cob(I)alamin adenosyltransferase: cobO (MSG_01718).
2) Adenosyl cobyrinate a,c diamide => Adenosyl cobyrinate hexaamide. Adenosyl cobyrinate a,c diamide + 4 L-Glutamine + 4 ATP + 4 H2O <=> Adenosyl cobyrinate hexaamide + 4 L-Glutamate + 4 Orthophosphate + 4 ADP (R05225, EC 6.3.5.10). Catalysed by adenosylcobyric acid synthase: cobQ (MSG_01707).
3) Adenosyl cobyrinate hexaamide => Adenosyl cobinamide. ATP + Adenosyl cobyrinate hexaamide + (R)-1-Aminopropan-2-ol <=> ADP + Orthophosphate + Adenosyl cobinamide (R07302, EC 6.3.1.10). Catalysed by adenosylcobinamide-phosphate synthase: cobD (MSG_03141).
4) Adenosyl cobinamide => Adenosyl cobinamide phosphate. Adenosyl cobinamide + ATP <=> Adenosyl cobinamide phosphate + ADP (R05221, EC 2.7.1.156). Catalysed by adenosylcobinamide kinase / adenosylcobinamide-phosphate guanylyltransferase: MSG_03100. Alternatively: Adenosyl cobinamide + GTP <=> Adenosyl cobinamide phosphate + GDP (R06558, EC 2.7.1.156). Catalysed by adenosylcobinamide kinase / adenosylcobinamide-phosphate guanylyltransferase: MSG_03100.
- Alternative to steps 3-4: Adenosyl cobyrinate hexaamide => Adenosyl cobinamide phosphate. Adenosyl cobyrinate hexaamide + D-1-Aminopropan-2-ol O-phosphate + ATP <=> Adenosyl cobinamide phosphate + ADP + Orthophosphate (R06529, EC 6.3.1.10). Catalysed by adenosylcobinamide-phosphate synthase: cobD.
5) Adenosyl cobinamide phosphate => Adenosine-GDP-cobinamide. Adenosyl cobinamide phosphate + GTP <=> Adenosine-GDP-cobinamide + Diphosphate (R05222, EC 2.7.7.62). Catalysed by adenosylcobinamide kinase / adenosylcobinamide-phosphate guanylyltransferase: MSG_03100.
6) New starting compound: Dimethylbenzimidazole => N1-(5-Phospho-alpha-D-ribosyl)-5,6-dimethylbenzimidazole. Nicotinate D-ribonucleotide + Dimethylbenzimidazole <=> Nicotinate + N1-(5-Phospho-alpha-D-ribosyl)-5,6-dimethylbenzimidazole + H+ (R04148, EC 2.4.2.21). Catalysed by nicotinate-nucleotide--dimethylbenzimidazole phosphoribosyltransferase: cobT (MSG_03101).
7) N1-(5-Phospho-alpha-D-ribosyl)-5,6-dimethylbenzimidazole => alpha-Ribazole. N1-(5-Phospho-alpha-D-ribosyl)-5,6-dimethylbenzimidazole + H2O <=> alpha-Ribazole + Orthophosphate (R04594, EC 3.1.3.73). Catalysed by ribonuclease H / adenosylcobalamin/alpha-ribazole phosphatase: MSG_03133.
8) Adenosine-GDP-cobinamide + alpha-Ribazole => Cobamide coenzyme. Cobamide coenzyme + GMP <=> Adenosine-GDP-cobinamide + alpha-Ribazole (R05223, EC 2.7.8.26). Catalysed by adenosylcobinamide-GDP ribazoletransferase: cobS (MSG_03102).

[Heme biosynthesis, bacteria, glutamyl-tRNA => coproporphyrin III => heme (module M00926, complete in this genome)]
1) L-Glutamyl-tRNA(Glu) => (S)-4-Amino-5-oxopentanoate. L-Glutamyl-tRNA(Glu) + NADPH + H+ <=> (S)-4-Amino-5-oxopentanoate + tRNA(Glu) + NADP+ (R04109, EC 1.2.1.70). Catalysed by glutamyl-tRNA reductase: hemA (MSG_00729).
2) (S)-4-Amino-5-oxopentanoate => 5-Aminolevulinate. 5-Aminolevulinate <=> (S)-4-Amino-5-oxopentanoate (R02272, EC 5.4.3.8). Catalysed by glutamate-1-semialdehyde 2,1-aminomutase: hemL_1 (MSG_00747), hemL_2 (MSG_04342).
3) 5-Aminolevulinate => Porphobilinogen. 2 5-Aminolevulinate <=> Porphobilinogen + 2 H2O (R00036, EC 4.2.1.24). Catalysed by porphobilinogen synthase: hemB (MSG_00732).
4) Porphobilinogen => Hydroxymethylbilane. 4 Porphobilinogen + H2O <=> Hydroxymethylbilane + 4 Ammonia (R00084, EC 2.5.1.61). Catalysed by hydroxymethylbilane synthase: hemC (MSG_00730).
5) Hydroxymethylbilane => Uroporphyrinogen III. Hydroxymethylbilane <=> Uroporphyrinogen III + H2O (R03165, EC 4.2.1.75). Catalysed by uroporphyrinogen-III synthase: MSG_00459; uroporphyrinogen III methyltransferase / synthase: hemD (MSG_00731).
6) Uroporphyrinogen III => Coproporphyrinogen III. Uroporphyrinogen III <=> Coproporphyrinogen III + 4 CO2 (R03197, EC 4.1.1.37). Catalysed by uroporphyrinogen decarboxylase: hemE (MSG_01850).
7) Coproporphyrinogen III => Coproporphyrin III. Coproporphyrinogen III + 3 Oxygen <=> Coproporphyrin III + 3 Hydrogen peroxide (R04178, EC 1.3.3.15). Catalysed by protoporphyrinogen/coproporphyrinogen III oxidase: hemY (MSG_01851).
8) Coproporphyrin III => Fe-coproporphyrin III. Fe-coproporphyrin III + 2 H+ <=> Coproporphyrin III + Fe2+ (R11329, EC 4.99.1.9). Catalysed by protoporphyrin/coproporphyrin ferrochelatase: hemH (MSG_02158).
9) Fe-coproporphyrin III => Heme. Fe-coproporphyrin III + 2 Hydrogen peroxide <=> Heme + 2 CO2 + 4 H2O (R11522, EC 1.3.98.5). Catalysed by hydrogen peroxide-dependent heme synthase: MSG_01852.

[Siroheme biosynthesis, glutamyl-tRNA => siroheme (module M00846, complete in this genome)]
1) L-Glutamyl-tRNA(Glu) => (S)-4-Amino-5-oxopentanoate. Reaction R04109 (hemA), as in step 1 of module M00926.
2) (S)-4-Amino-5-oxopentanoate => 5-Aminolevulinate. Reaction R02272 (hemL_1, hemL_2), as in step 2 of module M00926.
3) 5-Aminolevulinate => Porphobilinogen. Reaction R00036 (hemB), as in step 3 of module M00926.
4) Porphobilinogen => Hydroxymethylbilane. Reaction R00084 (hemC), as in step 4 of module M00926.
5) Hydroxymethylbilane => Uroporphyrinogen III. Reaction R03165 (MSG_00459, hemD), as in step 5 of module M00926.
6) Uroporphyrinogen III => Precorrin 2. 2 S-Adenosyl-L-methionine + Uroporphyrinogen III <=> 2 S-Adenosyl-L-homocysteine + Precorrin 2 (R03194, EC 2.1.1.107). Catalysed by uroporphyrin-III C-methyltransferase / precorrin-2 dehydrogenase / sirohydrochlorin ferrochelatase: cysG (MSG_01720); uroporphyrinogen III methyltransferase / synthase: hemD.
7) Precorrin 2 => Sirohydrochlorin. Precorrin 2 + NAD+ <=> Sirohydrochlorin + NADH + H+ (R03947, EC 1.3.1.76). Catalysed by uroporphyrin-III C-methyltransferase / precorrin-2 dehydrogenase / sirohydrochlorin ferrochelatase: cysG.
8) Sirohydrochlorin => Siroheme. Siroheme + 2 H+ <=> Fe2+ + Sirohydrochlorin (R02864, EC 4.99.1.4). Catalysed by uroporphyrin-III C-methyltransferase / precorrin-2 dehydrogenase / sirohydrochlorin ferrochelatase: cysG.

[Cobalamin biosynthesis, aerobic, uroporphyrinogen III => precorrin 2 => cobyrinate a,c-diamide (module M00925, partly present)]
1) Uroporphyrinogen III => Precorrin 2. Reaction R03194 (cysG, hemD), as in step 6 of module M00846.
2) Precorrin 2 => Precorrin 3A. S-Adenosyl-L-methionine + Precorrin 2 <=> S-Adenosyl-L-homocysteine + Precorrin 3A + H+ (R03948, EC 2.1.1.130). Catalysed by precorrin-2 C20-methyltransferase / precorrin-3B C17-methyltransferase: MSG_02948.
3) Precorrin 3A => Precorrin 3B. Precorrin 3A + Oxygen + NADH + H+ <=> Precorrin 3B + NAD+ + H2O (R05217, EC 1.14.13.83). Catalysed by precorrin-3B synthase: cobG (MSG_02946).
4) Precorrin 3B => Precorrin 4. S-Adenosyl-L-methionine + Precorrin 3B <=> S-Adenosyl-L-homocysteine + Precorrin 4 (R05180, EC 2.1.1.131). Catalysed by precorrin-2 C20-methyltransferase / precorrin-3B C17-methyltransferase: MSG_02948.
5) Precorrin 4 => Precorrin 5. S-Adenosyl-L-methionine + Precorrin 4 <=> S-Adenosyl-L-homocysteine + Precorrin 5 (R05181, EC 2.1.1.133). Catalysed by precorrin-4/cobalt-precorrin-4 C11-methyltransferase: cobM (MSG_02953).
6) Precorrin 5 => Precorrin 6X. Precorrin 6X + Acetate + S-Adenosyl-L-homocysteine <=> Precorrin 5 + S-Adenosyl-L-methionine + H2O (R05219, EC 2.1.1.152). Catalysed by precorrin-6A synthase: cobF (MSG_04097).
7) Precorrin 6X => Precorrin 6Y. Precorrin 6Y + NADP+ <=> Precorrin 6X + NADPH + H+ (R05150, EC 1.3.1.54). Catalysed by precorrin-6A/cobalt-precorrin-6A reductase: cobK (MSG_02952).
8) Precorrin 6Y => Precorrin 8X. 2 S-Adenosyl-L-methionine + Precorrin 6Y <=> 2 S-Adenosyl-L-homocysteine + Precorrin 8X + CO2 (R05149, EC 2.1.1.132). Catalysed by precorrin-6B C5,15-methyltransferase / cobalt-precorrin-6B C5,C15-methyltransferase: cobL (MSG_02954).
9) Precorrin 8X <=> Hydrogenobyrinate (R05177, EC 5.4.99.61). Catalysed by precorrin-8X/cobalt-precorrin-8 methylmutase: cobH (MSG_02947).
10) Hydrogenobyrinate => Hydrogenobyrinate a,c diamide. Hydrogenobyrinate + 2 L-Glutamine + 2 ATP + 2 H2O <=> Hydrogenobyrinate a,c diamide + 2 Orthophosphate + 2 L-Glutamate + 2 ADP (R05224, EC 6.3.5.9). Catalysed by cobyrinic acid a,c-diamide synthase: cobB_1 (MSG_01719).
11) Hydrogenobyrinate a,c diamide => Cob(II)yrinate a,c diamide. Hydrogenobyrinate a,c diamide + Cobalt ion + ATP + H2O <=> Cob(II)yrinate a,c diamide + Orthophosphate + ADP + H+ (R05227, EC 6.6.1.2). Catalysed by cobaltochelatase CobN: cobN (MSG_02942).

[Heme biosynthesis, plants and bacteria, glutamate => heme (module M00121, partly present)]
1) L-Glutamate => L-Glutamyl-tRNA(Glu). tRNA(Glu) + L-Glutamate + ATP <=> L-Glutamyl-tRNA(Glu) + Diphosphate + AMP (R05578, EC 6.1.1.17). Catalysed by glutamyl-tRNA synthetase: gltX (MSG_01580).
2) L-Glutamyl-tRNA(Glu) => (S)-4-Amino-5-oxopentanoate. Reaction R04109 (hemA), as in step 1 of module M00926.
3) (S)-4-Amino-5-oxopentanoate => 5-Aminolevulinate. Reaction R02272 (hemL_1, hemL_2), as in step 2 of module M00926.
4) 5-Aminolevulinate => Porphobilinogen. Reaction R00036 (hemB), as in step 3 of module M00926.
5) Porphobilinogen => Hydroxymethylbilane. Reaction R00084 (hemC), as in step 4 of module M00926.
6) Hydroxymethylbilane => Uroporphyrinogen III. Reaction R03165 (MSG_00459, hemD), as in step 5 of module M00926.
7) Uroporphyrinogen III => Coproporphyrinogen III. Reaction R03197 (hemE), as in step 6 of module M00926.
8) Coproporphyrinogen III => Protoporphyrinogen IX. Reaction R03220 or R06895. No gene is listed for this step.
9) Protoporphyrinogen IX => Protoporphyrin. Protoporphyrinogen IX + 3 Oxygen <=> Protoporphyrin + 3 Hydrogen peroxide (R03222, EC 1.3.3.4). Catalysed by protoporphyrinogen/coproporphyrinogen III oxidase: hemY.
10) Protoporphyrin => Heme. Protoporphyrin + Fe2+ <=> Heme + 2 H+ (R00310, EC 4.98.1.1). Catalysed by protoporphyrin/coproporphyrin ferrochelatase: hemH.

[Further reactions]
- Cobalt-sirohydrochlorin => Cobalt-factor III. Cobalt-sirohydrochlorin + S-Adenosyl-L-methionine <=> Cobalt-factor III + S-Adenosyl-L-homocysteine (R05808, EC 2.1.1.151). Catalysed by precorrin-2 C20-methyltransferase / precorrin-3B C17-methyltransferase: MSG_02948.
- Cobalt-precorrin 4 => Cobalt-precorrin 5A. Cobalt-precorrin 4 + S-Adenosyl-L-methionine <=> Cobalt-precorrin 5A + S-Adenosyl-L-homocysteine (R05810, EC 2.1.1.271). Catalysed by precorrin-4/cobalt-precorrin-4 C11-methyltransferase: cobM.
- Cobalt-precorrin 6 => Cobalt-dihydro-precorrin 6. Cobalt-precorrin 6 + NADH + H+ <=> Cobalt-dihydro-precorrin 6 + NAD+ (R05812, EC 1.3.1.106). Catalysed by precorrin-6A/cobalt-precorrin-6A reductase: cobK.
- Cobalt-dihydro-precorrin 6 => Cobalt-precorrin 7. Cobalt-dihydro-precorrin 6 + S-Adenosyl-L-methionine <=> Cobalt-precorrin 7 + S-Adenosyl-L-homocysteine + CO2 (R07774, EC 2.1.1.196). Catalysed by precorrin-6B C5,15-methyltransferase / cobalt-precorrin-6B C5,C15-methyltransferase: cobL.
- Cobalt-precorrin 7 => Cobalt-precorrin 8. Cobalt-precorrin 7 + S-Adenosyl-L-methionine <=> Cobalt-precorrin 8 + S-Adenosyl-L-homocysteine (R07775, EC 2.1.1.289). Catalysed by precorrin-6B C5,15-methyltransferase / cobalt-precorrin-6B C5,C15-methyltransferase: cobL.
- Cobalt-precorrin 8 <=> Cobyrinate (R05814, EC 5.4.99.60). Catalysed by precorrin-8X/cobalt-precorrin-8 methylmutase: cobH.
- Cobyrinate => Cob(II)yrinate a,c diamide. Cobyrinate + 2 L-Glutamine + 2 ATP + 2 H2O <=> Cob(II)yrinate a,c diamide + 2 L-Glutamate + 2 ADP + 2 Orthophosphate (R05815, EC 6.3.5.11). Catalysed by cobyrinic acid a,c-diamide synthase: cobB_1.
- Cob(I)yrinate a,c diamide => Adenosyl cobyrinate a,c diamide. Cob(I)yrinate a,c diamide + ATP <=> Adenosyl cobyrinate a,c diamide + Triphosphate (R05220, EC 2.5.1.17). Catalysed by cob(I)alamin adenosyltransferase: MSG_03662; cob(I)alamin adenosyltransferase: cobO.
- Uroporphyrinogen I => Coproporphyrinogen I. Uroporphyrinogen I <=> Coproporphyrinogen I + 4 CO2 (R04972, EC 4.1.1.37). Catalysed by uroporphyrinogen decarboxylase: hemE.
- Protoporphyrin => Magnesium protoporphyrin. ATP + Protoporphyrin + Magnesium cation + H2O <=> ADP + Orthophosphate + Magnesium protoporphyrin + 2 H+ (R03877, EC 6.6.1.1). Catalysed by magnesium chelatase subunit D: MSG_01717; magnesium chelatase subunit I: MSG_04078.
- Fe2+ => Fe3+. Oxygen + 4 Fe2+ + 4 H+ <=> 4 Fe3+ + 2 H2O (R00078, EC 1.16.3.1). Catalysed by bacterioferritin: bfr (MSG_02661); multicopper oxidase: mmcO (MSG_04308).
- Biliverdin => Bilirubin. Bilirubin + Oxidised coenzyme F420-(gamma-Glu)n <=> Biliverdin + Reduced coenzyme F420-(gamma-Glu)n (R12481, EC 1.3.98.-). Catalysed by F420H(2)-dependent biliverdin reductase: MSG_02956.
- Heme => Heme O. Heme + H2O + trans,trans-Farnesyl diphosphate <=> Heme O + Diphosphate (R07411, EC 2.5.1.141). Catalysed by heme o synthase: ctaB (MSG_02124).
- Heme O => Heme A. Heme O + H2O + 2 Acceptor <=> Heme A + 2 Reduced acceptor (R07412, EC 1.17.99.9). Catalysed by heme a synthase: MSG_02127.
- Cob(I)alamin => Cobamide coenzyme. ATP + Cob(I)alamin <=> Triphosphate + Cobamide coenzyme (R01492, EC 2.5.1.17). Catalysed by cob(I)alamin adenosyltransferase: MSG_03662; cob(I)alamin adenosyltransferase: cobO.
- Cobinamide => Adenosyl cobinamide. ATP + Cobinamide <=> Triphosphate + Adenosyl cobinamide (R07268, EC 2.5.1.17). Catalysed by cob(I)alamin adenosyltransferase: MSG_03662; cob(I)alamin adenosyltransferase: cobO.

[Compounds on the reference map, across all species]
L-Glutamate; Heme; Glycine; L-Threonine; Cobamide coenzyme; 5-Aminolevulinate; Bilirubin; Biliverdin; Cytochrome c; Cob(II)alamin; Siroheme; Cob(I)alamin; Porphobilinogen; Aquacob(III)alamin; Hydroxymethylbilane; Uroporphyrinogen III; Protoporphyrinogen IX; Hemoglobin; Chlorophyllide; Protoporphyrin; Precorrin 2; Uroporphyrin III; 4,5-Dioxopentanoate; Cyanocobalamin; Protochlorophyllide; L-Glutamyl-tRNA(Glu); Transferrin[Fe(II)]2; Dimethylbenzimidazole; Transferrin[Fe(III)]2; (R)-1-Aminopropan-2-ol; Coproporphyrinogen III; Aminoimidazole ribotide; Magnesium protoporphyrin; (S)-4-Amino-5-oxopentanoate; D-1-Aminopropan-2-ol O-phosphate; Magnesium protoporphyrin monomethyl ester; N1-(5-Phospho-alpha-D-ribosyl)-5,6-dimethylbenzimidazole; Chlorophyll a; Chlorophyll b; Uroporphyrinogen I; Uroporphyrin I; Coproporphyrinogen I; Coproporphyrin I; Coproporphyrin III; Precorrin 3A; Cobyrinate; Cobinamide; alpha-Ribazole; Coenzyme F430; Sirohydrochlorin; Apoferritin; Apotransferrin; Oxyhemoglobin; Myoglobin; Cytochrome a; Catalase; Peroxidase; (3Z)-Phycocyanobilin; Bilirubin beta-diglucuronide; L-Urobilinogen; I-Urobilinogen; D-Urobilinogen; L-Urobilin; Urobilin; D-Urobilin; Pheophytin a; Bacteriopheophytin; (3Z)-Phycoerythrobilin; (3Z)-Phytochromobilin; Precorrin 6Y; Precorrin 6X; Hydrogenobyrinate; Precorrin 3B; Precorrin 4; Precorrin 8X; Precorrin 5; Hydrogenobyrinate a,c diamide; Cob(II)yrinate a,c diamide; Cob(I)yrinate a,c diamide; Adenosyl cobyrinate a,c diamide; Adenosyl cobyrinate hexaamide; Adenosyl cobinamide; Adenosyl cobinamide phosphate; Adenosine-GDP-cobinamide; Bacteriochlorophyll a; Bacteriochlorophyll b; Cobalt-sirohydrochlorin; Cobalt-precorrin 4; Cobalt-precorrin 6; Cobalt-dihydro-precorrin 6; Cobalt-precorrin 8; 15,16-Dihydrobiliverdin; 13(1)-Hydroxy-magnesium-protoporphyrin IX 13-monomethyl ester; 13(1)-Oxo-magnesium-protoporphyrin IX 13-monomethyl ester; Divinylprotochlorophyllide; Divinyl chlorophyllide a; Divinylchlorophyll a; Zn-Bacteriochlorophyll a; L-Threonine O-3-phosphate; Fe2+; Fe3+; Heme A; Heme O; Cobalt-precorrin 5A; Cobalt-precorrin 5B; Cobalt-precorrin 7; 7(1)-Hydroxychlorophyllide a; Chlorophyllide b; Cobalt-factor III; Pheophorbide a; Red chlorophyll catabolite; Pyropheophorbide a; Primary fluorescent chlorophyll catabolite; 7(1)-Hydroxychlorophyll a; 3-Vinylbacteriochlorophyllide a; 3-Hydroxyethylbacteriochlorophyllide a; 3-Hydroxyethylchlorophyllide a; Bacteriochlorophyllide a; Bacteriochlorophyllide b; 8-Ethyl-12-methyl-3-vinylbacteriochlorophyllide d; Bacteriochlorophyllide d; Bacteriochlorophyllide c; Bacteriochlorophyll d; Bacteriochlorophyll c; Ferritin; 5-Oxo-delta-bilirubin; Geranylgeranyl bacteriochlorophyllide a; Fe-coproporphyrin III; 8,12-Diethyl-3-vinylbacteriochlorophyllide d; 12-Ethyl-8-propyl-3-vinylbacteriochlorophyllide d; 12-Ethyl-8-isobutyl-3-vinylbacteriochlorophyllide d; 8-Ethyl-12-methylbacteriochlorophyllide d; 8,12-Diethylbacteriochlorophyllide d; 12-Ethyl-8-propylbacteriochlorophyllide d; 12-Ethyl-8-isobutylbacteriochlorophyllide d; Geranylgeranyl bacteriochlorophyllide b; Nickel-sirohydrochlorin; Nickel-sirohydrochlorin a,c-diamide; 15,17(3)-Seco-F430-17(3)-acid; Bacteriochlorophyllide e; Biliverdin-IX-delta; Biliverdin-IX-beta; 5-Hydroxybenzimidazole; 12,18-Didecarboxysiroheme; Dihydro-heme d1; Heme d1; 5-Methoxybenzimidazole; 5-Methoxy-6-methylbenzimidazole

[Modules complete in this genome]
- Cobalamin biosynthesis, cobyrinate a,c-diamide => cobalamin (M00122)
- Siroheme biosynthesis, glutamyl-tRNA => siroheme (M00846)
- Heme biosynthesis, bacteria, glutamyl-tRNA => coproporphyrin III => heme (M00926)

[Related pathways]
- Purine metabolism; Alanine, aspartate and glutamate metabolism; Glycine, serine and threonine metabolism; Riboflavin metabolism
